MapMan bin: Protein modification > phosphorylation > protein kinase (TTK)
Species: Utricularia gibba
Database: MapMan bin assignment (PLAZA 5.0)
Identifier: 18.4.16
Parent bin: Protein modification > phosphorylation

Genes assigned to this bin (2):
- unitig_0.g2123
- unitig_747.g21486
